# Proteoglycans in cancer - Apodemus sylvaticus (European woodmouse)
KEGG pathway asyl05205
Organism: Apodemus sylvaticus (European woodmouse) (Eukaryotes > Animals > Mammals > Rodents)
Projected from a reference pathway through KEGG orthologs, so not all of it need apply to this organism.
Class: Human Diseases > Cancer: overview

Interactions and regulation (reference wiring, genes placed by orthology):
  Hpse/Hpse2 changes state to Sdc1.
  Sdc1 indirectly activates Mapk1/Mapk3 by phosphorylation.
  Mapk1/Mapk3 indirectly induces expression of Plau and Plaur.
  Erbb2 activates Grb2.
  Erbb2 binds Cd44.
  Cd44 activates Vav3/Vav2/Vav1.
  Cd44 binds Hyaluronic acid.
  Vav3/Vav2/Vav1 activates Rac1.
  Grb2 indirectly activates Hras group (Hras, Kras, Nras, Rras, Rras2, Mras, 127681645 [NRAS]).
  Hras group activates Braf group (Braf, Raf1, Araf, 127682052 [BRAF]).
  Braf group activates Map2k1/Map2k2 by phosphorylation.
  Map2k1/Map2k2 activates Mapk1/Mapk3 by phosphorylation.
  Src activates Hcls1/Cttn by phosphorylation.
  Col1a2/Col1a1 activates Itga2/Itgb1.
  Vtn activates Itgav/Itgb3.
  Vtn binds Heparan sulfate.
  Heparan sulfate binds Itga2/Itgb1.
  Sdc1 activates Itgav/Itgb3.
  Cd44 binds Cdc42/127680236 [CDC42] and Iqgap1.
  Iqgap1 activates Mapk1/Mapk3.
  Mapk1/Mapk3 phosphorylates Elk1 and Esr1.
  Esr1 induces expression of Ccnd1.
  Elk1 induces expression of Ccnd1.
  Cdc42/127680236 [CDC42] activates Pak1.
  Pak1 binds Flna and Tiam1.
  Tiam1 activates Rac1.
  Rac1 acts indirectly on Pak1.
  The complex of Cdc42/127680236 [CDC42] + Iqgap1 binds Actb/Actg1.
  Fn1 binds Heparan sulfate.
  Fn1 activates Itgav/Itgb5.
  Binding domain for HGF in heparin/heparan sulfate binds Hgf.
  Hgf activates Met.
  Met activates Gab1 and Grb2.
  Braf group indirectly activates Mapk1/Mapk3 by phosphorylation.
  Gab1 activates Pik3cd group (Pik3cd, Pik3ca, Pik3cb, Pik3r1, Pik3r2, Pik3r3).
  Pik3cd group indirectly activates Akt2/Akt1/Akt3 by phosphorylation.
  Cd44 activates Tiam1, Arhgef1 and Arhgef12.
  Arhgef12 activates Rhoa/127678704 [RHOA].
  Rhoa/127678704 [RHOA] activates Plce1.
  Plce1 acts indirectly on Itpr1/Itpr2/Itpr3.
  Itpr1/Itpr2/Itpr3 indirectly activates Camk2a group (Camk2a, Camk2d, Camk2g, Camk2b).
  Camk2a group phosphorylates Flna.
  Arhgef1 binds Rhoa/127678704 [RHOA].
  Rhoa/127678704 [RHOA] binds Rock1/Rock2.
  Rock1/Rock2 acts indirectly on Ank1/Ank2/Ank3.
  Rock1/Rock2 activates Gab1, Slc9a1 and Ppp1cc group (Ppp1cc, Ppp1cb, Ppp1ca, Ppp1r12a, Ppp1r12b) by phosphorylation.
  Ank1/Ank2/Ank3 binds Tiam1.
  Fn1 activates Itga5/Itgb1.
  Sdc1 activates Wnt1.
  Wnt1 activates Fzd2 group (Fzd2, Fzd3, Fzd4, Fzd8, Fzd5, Fzd6, Fzd1, Fzd7, Fzd9, Fzd10).
  Fzd2 group indirectly activates Ctnnb1.
  Ezr activates Actb/Actg1.
  Cd44 binds Ank1/Ank2/Ank3.
  Ank1/Ank2/Ank3 activates Itpr1/Itpr2/Itpr3.
  Cd44 binds Nanog and Twist1/Twist2.
  Nanog binds the complex of Ddx5 + Drosha and Stat3.
  Rdx activates Actb/Actg1.
  Msn activates Actb/Actg1.
  Fn1 binds Binding domain for FGF2 in heparin/heparan sulfate.
  Fn1 activates Sdc4.
  Binding domain for FGF2 in heparin/heparan sulfate binds Fgf2.
  Fgf2 activates Fgfr1.
  Fgfr1 activates Frs2 and Plcg1/Plcg2.
  Plcg1/Plcg2 indirectly activates Prkca/Prkcb/Prkcg.
  Frs2 indirectly activates the complex of Grb2 + Ptpn11.
  The complex of Grb2 + Ptpn11 activates Sos2/Sos1.
  Sos2/Sos1 activates Hras group.
  Hras group indirectly activates Mapk1/Mapk3 by phosphorylation.
  Itga5/Itgb1 activates Src.
  Src activates Ptk2.
  Sdc4 activates Prkca, Pxn and Ptk2.
  The complex of Egfr + Cav1/Cav2/Cav3 acts indirectly on Cd63.
  Binding domain for FGF2 in heparin/heparan sulfate binds Hbegf.
  Fgfr1 indirectly activates Mapk1/Mapk3 by phosphorylation.
  Hbegf activates Egfr.
  Egfr indirectly activates Mapk1/Mapk3 by phosphorylation.
  Gpc1 activates Hbegf and Fgf2.
  Dcn binds Igf1, Egfr, the complex of Tlr2 + Tlr4, Erbb2/Erbb3/Erbb4 and Met.
  Dcn inhibits Tgfb1.
  Igf1 binds Igf1r.
  Igf1r activates Pik3cd group by phosphorylation.
  Pik3cd group indirectly activates Pdpk1.
  Akt2/Akt1/Akt3 indirectly activates Mtor.
  Mtor activates Rps6kb2/Rps6kb1 by phosphorylation.
  Rps6kb2/Rps6kb1 activates the complex of Eif4b + Rps6.
  Pdpk1 indirectly activates Rps6kb2/Rps6kb1.
  Egfr indirectly activates Casp3 and Mapk1/Mapk3.
  Mapk1/Mapk3 indirectly induces expression of Cdkn1a.
  Erbb2/Erbb3/Erbb4 indirectly inhibits Ctnnb1, Myc and Hif1a.
  Myc induces expression of Tfap4.
  Tfap4 inhibits Cdkn1a.
  Ctnnb1 induces expression of Vegfa.
  Hif1a induces expression of Vegfa.
  The complex of Tlr2 + Tlr4 indirectly induces expression of Pdcd4, Tnf and Il12b.
  Met binds Cbl.
  Cbl indirectly inhibits Myc, Ctnnb1 and Hif1a.
  Cbl indirectly induces expression of Timp3 and Thbs1.
  Thbs1 inhibits Mmp2.
  Mmp2 inhibits Vegfa.
  Vegfa inhibits Kdr.
  Timp3 inhibits Mmp2.
  Heparan sulfate binds Wnt1 group (Wnt1, Wnt2, Wnt2b, Wnt4, Wnt5b, Wnt5a, Wnt6, Wnt7b, Wnt7a, Wnt9a, Wnt9b, Wnt10b, Wnt10a, Wnt11, Wnt16).
  Wnt1 group activates Fzd2 group.
  Gpc3 activates Igf2 and Wnt1 group.
  Igf2 activates Igf1r.
  Igf1r indirectly activates Mapk1/Mapk3 by phosphorylation.
  Shh/Ihh binds Heparan sulfate.
  Shh/Ihh activates Gpc3.
  Shh/Ihh dissociates from 127665159 [PTCH1].
  127665159 [PTCH1] binds Smo.
  Lum activates Faslg.
  Lum inhibits Mdm2 and Tgfb2.
  Faslg activates Fas.
  Tgfb2 indirectly activates Smad2 by phosphorylation.
  Mdm2 inhibits Tp53.
  Hspg2 activates Itga2/Itgb1 and Vegfa.
  Hspg2 changes state to Hspg2.
  Itga2/Itgb1 activates Ptpn6 and Prkaca/Prkacb.
  Ptpn6 inhibits Kdr by dephosphorylation.
  Prkaca/Prkacb activates Ptk2 by phosphorylation.
  Ptk2 activates Mapk12 group (Mapk12, Mapk11, Mapk14, Mapk13).
  Mapk12 group activates Hspb2 by phosphorylation.
  Vegfa activates Kdr.
  Heparan sulfate binds Vegfa.

Genes:
  Wnt2 (127678379): wingless-type MMTV integration site family, member 2 [K00182]
  Wnt2b (127682857): wingless-type MMTV integration site family, member 2 [K00182]
  Wnt4 (127681498): wingless-type MMTV integration site family, member 4 [K00408]
  Wnt5b (127679116): wingless-type MMTV integration site family, member 5 [K00444]
  Wnt5a (127690552): wingless-type MMTV integration site family, member 5 [K00444]
  Wnt6 (127692834): wingless-type MMTV integration site family, member 6 [K00445]
  Wnt7b (127667748): wingless-type MMTV integration site family, member 7 [K00572]
  Wnt7a (127678955): wingless-type MMTV integration site family, member 7 [K00572]
  Pik3cd (127681686): phosphatidylinositol-4,5-bisphosphate 3-kinase catalytic subunit alpha/beta/delta [K00922; EC 2.7.1.153]
  Pik3ca (127683433): phosphatidylinositol-4,5-bisphosphate 3-kinase catalytic subunit alpha/beta/delta [K00922; EC 2.7.1.153]
  Pik3cb (127689538): phosphatidylinositol-4,5-bisphosphate 3-kinase catalytic subunit alpha/beta/delta [K00922; EC 2.7.1.153]
  Wnt9a (127693361): wingless-type MMTV integration site family, member 9 [K01064]
  Wnt9b (127693613): wingless-type MMTV integration site family, member 9 [K01064]
  Plcg1 (127686195): phosphatidylinositol phospholipase C, gamma-1 [K01116; EC 3.1.4.11]
  Plau (127690498): urokinase plasminogen activator [K01348; EC 3.4.21.73]
  Wnt10b (127667265): wingless-type MMTV integration site family, member 10 [K01357]
  Wnt10a (127692390): wingless-type MMTV integration site family, member 10 [K01357]
  127664876: procathepsin L [K01365; EC 3.4.22.15]
  Wnt11 (127665697): wingless-type MMTV integration site family, member 11 [K01384]
  Mmp2 (127671881): matrix metalloproteinase-2 (gelatinase A) [K01398; EC 3.4.24.24]
  Wnt16 (127677351): wingless-type MMTV integration site family, member 16 [K01558]
  Ctnnb1 (127688379): catenin beta 1 [K02105]
  Casp3 (127668739): caspase 3 [K02187; EC 3.4.22.56]
  Fzd2 (127694718): (RefSeq) frizzled-2 [K02235]
  Fzd3 (127691396): (RefSeq) frizzled-3 [K02329]
  Fzd4 (127666294): (RefSeq) frizzled-4 [K02354]
  Fzd8 (127664864): (RefSeq) frizzled-8 [K02375]
  Fzd5 (127692564): (RefSeq) frizzled-5 [K02375]
  Fzd6 (127668010): (RefSeq) frizzled-6 [K02376]
  Fzd1 (127678313): (RefSeq) frizzled-1 [K02432]
  Fzd7 (127692563): (RefSeq) frizzled-7 [K02432]
  Pik3r1 (127667050): phosphoinositide-3-kinase regulatory subunit alpha/beta/delta [K02649]
  Pik3r2 (127668454): phosphoinositide-3-kinase regulatory subunit alpha/beta/delta [K02649]
  Pik3r3 (127681120): phosphoinositide-3-kinase regulatory subunit alpha/beta/delta [K02649]
  Prkca (127693343): classical protein kinase C alpha type [K02677; EC 2.7.11.13]
  Hras (127694304): (RefSeq) GTPase HRas isoform X1 [K02833]
  Fzd9 (127672627): (RefSeq) frizzled-9 [K02842]
  Fzd10 (127673258): (RefSeq) frizzled-10 [K02842]
  Rps6 (127680913): small subunit ribosomal protein S6e [K02991]
  Sos2 (127687277): son of sevenless [K03099]
  Sos1 (127687639): son of sevenless [K03099]
  Tnf (127669947): tumor necrosis factor superfamily, member 2 [K03156]
  Wnt1 (127667270): wingless-type MMTV integration site family, member 1 [K03209]
  Eif4b (127667442): translation initiation factor 4B [K03258]
  Drosha (127666513): (RefSeq) ribonuclease 3 isoform X1 [K03685; EC 3.1.26.3]
  Plaur (127673661): (RefSeq) urokinase plasminogen activator surface receptor [K03985]
  Prkaca (127671704): (RefSeq) cAMP-dependent protein kinase catalytic subunit alpha [K04345; EC 2.7.11.11]
  Prkacb (127682569): (RefSeq) cAMP-dependent protein kinase catalytic subunit beta isoform X1 [K04345; EC 2.7.11.11]
  Egfr (127696026): (RefSeq) epidermal growth factor receptor [K04361; EC 2.7.10.1]
  Fgfr1 (127668903): fibroblast growth factor receptor 1 [K04362; EC 2.7.10.1]
  Grb2 (127695574): growth factor receptor-bound protein 2 [K04364]
  Braf (127678509): B-Raf proto-oncogene serine/threonine-protein kinase [K04365; EC 2.7.11.1]
  127682052: B-Raf proto-oncogene serine/threonine-protein kinase [K04365; EC 2.7.11.1]
  Raf1 (127679072): RAF proto-oncogene serine/threonine-protein kinase [K04366; EC 2.7.11.1]
  Map2k1 (127688925): mitogen-activated protein kinase kinase 1 [K04368; EC 2.7.12.2]
  Map2k2 (127670680): mitogen-activated protein kinase kinase 2 [K04369; EC 2.7.12.2]
  Mapk1 (127665757): (RefSeq) mitogen-activated protein kinase 1 [K04371; EC 2.7.11.24]
  Mapk3 (127696363): (RefSeq) mitogen-activated protein kinase 3 [K04371; EC 2.7.11.24]
  Elk1 (127675227): ETS domain-containing protein Elk-1 [K04375]
  Myc (127667821): Myc proto-oncogene protein [K04377]
  Faslg (127697691): (RefSeq) tumor necrosis factor ligand superfamily member 6 [K04389]
  Fas (127688405): tumor necrosis factor receptor superfamily member 6 [K04390]
  Rac1 (127673107): (RefSeq) ras-related C3 botulinum toxin substrate 1 [K04392]
  127680236: cell division control protein 42 homolog [K04393]
  Cdc42 (127681499): (RefSeq) cell division control protein 42 homolog isoform X1 [K04393]
  Pak1 (127665772): (RefSeq) LOW QUALITY PROTEIN: serine/threonine-protein kinase PAK 1 [K04409; EC 2.7.11.1]
  Flna (127674317): (RefSeq) filamin-A isoform X1 [K04437]
  Mapk12 (127667557): p38 MAP kinase [K04441; EC 2.7.11.24]
  Mapk11 (127667558): p38 MAP kinase [K04441; EC 2.7.11.24]
  Mapk14 (127669916): p38 MAP kinase [K04441; EC 2.7.11.24]
  Mapk13 (127669983): p38 MAP kinase [K04441; EC 2.7.11.24]
  Tp53 (127694234): (RefSeq) cellular tumor antigen p53 isoform X1 [K04451]
  Akt2 (127672764): RAC serine/threonine-protein kinase [K04456; EC 2.7.11.1]
  Akt1 (127686902): RAC serine/threonine-protein kinase [K04456; EC 2.7.11.1]
  Akt3 (127697194): RAC serine/threonine-protein kinase [K04456; EC 2.7.11.1]
  Smad2 (127664157): mothers against decapentaplegic homolog 2 [K04500]
  Ccnd1 (127693475): G1/S-specific cyclin-D1 [K04503]
  127678704: transforming protein RhoA-like [K04513]
  Rhoa (127688540): (RefSeq) transforming protein RhoA [K04513]
  Rock1 (127698095): (RefSeq) rho-associated protein kinase 1 isoform X1 [K04514; EC 2.7.11.39]
  Camk2a (127663839): calcium/calmodulin-dependent protein kinase (CaM kinase) II [K04515; EC 2.7.11.17]
  Camk2d (127682712): calcium/calmodulin-dependent protein kinase (CaM kinase) II [K04515; EC 2.7.11.17]
  Camk2g (127690497): calcium/calmodulin-dependent protein kinase (CaM kinase) II [K04515; EC 2.7.11.17]
  Camk2b (127696458): calcium/calmodulin-dependent protein kinase (CaM kinase) II [K04515; EC 2.7.11.17]
  Dcn (127670935): decorin [K04660]
  Rps6kb2 (127692973): ribosomal protein S6 kinase beta [K04688; EC 2.7.11.1]
  Rps6kb1 (127694680): ribosomal protein S6 kinase beta [K04688; EC 2.7.11.1]
  Stat3 (127695139): signal transducer and activator of transcription 3 [K04692]
  Cbl (127689189): E3 ubiquitin-protein ligase CBL [K04707; EC 2.3.2.27]
  Itpr1 (127679010): inositol 1,4,5-triphosphate receptor type 1 [K04958]
  Itpr2 (127679408): inositol 1,4,5-triphosphate receptor type 2 [K04959]
  Itpr3 (127670232): inositol 1,4,5-triphosphate receptor type 3 [K04960]
  Erbb2 (127694575): (RefSeq) receptor tyrosine-protein kinase erbB-2 [K05083; EC 2.7.10.1]
  Erbb3 (127671054): receptor tyrosine-protein kinase erbB-3 [K05084; EC 2.7.10.1]
  Erbb4 (127691894): receptor tyrosine-protein kinase erbB-4 [K05085; EC 2.7.10.1]
  Igf1r (127667679): insulin-like growth factor 1 receptor [K05087; EC 2.7.10.1]
  Kdr (127696048): kinase insert domain protein receptor [K05098; EC 2.7.10.1]
  Met (127678373): proto-oncogene tyrosine-protein kinase Met [K05099; EC 2.7.10.1]
  Il12b (127693885): interleukin 12B [K05425]
  Vegfa (127692337): vascular endothelial growth factor A [K05448]
  Igf1 (127670511): insulin-like growth factor 1 [K05459]
  Hgf (127678287): hepatocyte growth factor [K05460]
  Actb (127672380): (RefSeq) actin, cytoplasmic 1 [K05692]
  Actg1 (127693448): (RefSeq) actin, cytoplasmic 2 [K05692]
  Ptpn6 (127679185): tyrosine-protein phosphatase non-receptor type 6 [K05697; EC 3.1.3.48]
  Src (127686172): tyrosine-protein kinase Src [K05704; EC 2.7.10.2]
  Fn1 (127693068): (RefSeq) fibronectin isoform X1 [K05717]
  Itgb1 (127672031): (RefSeq) integrin beta-1 [K05719]
  Ptk2 (127668195): focal adhesion kinase 1 [K05725; EC 2.7.10.2]
  Vav3 (127682783): guanine nucleotide exchange factor VAV [K05730]
  Vav2 (127685118): guanine nucleotide exchange factor VAV [K05730]
  Vav1 (127693030): guanine nucleotide exchange factor VAV [K05730]
  Tiam1 (127665515): T-lymphoma invasion and metastasis-inducing protein 1 [K05731]
  Slc9a1 (127681410): solute carrier family 9 (sodium/hydrogen exchanger), member 1 [K05742]
  Pxn (127673031): paxillin [K05760]
  Rdx (127689074): (RefSeq) radixin [K05762]
  Msn (127674763): (RefSeq) moesin [K05763]
  Plcg2 (127671978): phosphatidylinositol phospholipase C, gamma-2 [K05859; EC 3.1.4.11]
  Plce1 (127687648): phosphatidylinositol phospholipase C, epsilon [K05860; EC 3.1.4.11]
  Hcls1 (127665807): cortactin [K06106]
  Cttn (127693550): cortactin [K06106]
  127665159: patched 1 [K06225]
  Smo (127678423): (RefSeq) smoothened homolog [K06226]
  Col1a2 (127678336): collagen type I alpha [K06236]
  Col1a1 (127693858): collagen type I alpha [K06236]
  Vtn (127693921): (RefSeq) vitronectin [K06251]
  Hspg2 (127681503): (RefSeq) basement membrane-specific heparan sulfate proteoglycan core protein [K06255]
  Cd44 (127685668): (RefSeq) CD44 antigen isoform X1 [K06256]
  Sdc1 (127687475): syndecan 1 [K06257]
  Ppp1cc (127672377): serine/threonine-protein phosphatase PP1 catalytic subunit [K06269; EC 3.1.3.16]
  Ppp1cb (127687567): serine/threonine-protein phosphatase PP1 catalytic subunit [K06269; EC 3.1.3.16]
  Ppp1ca (127693041): serine/threonine-protein phosphatase PP1 catalytic subunit [K06269; EC 3.1.3.16]
  Ppp1r12a (127671277): protein phosphatase 1 regulatory subunit 12A [K06270]
  Pdpk1 (127695076): 3-phosphoinositide dependent protein kinase-1 [K06276; EC 2.7.11.1]
  Cav1 (127678372): caveolin 1 [K06278]
  Itga2 (127666819): (RefSeq) integrin alpha-2 [K06481]
  Itga5 (127667695): (RefSeq) integrin alpha-5 [K06484]
  Itgav (127685526): (RefSeq) integrin alpha-V isoform X1 [K06487]
  Itgb3 (127695333): (RefSeq) integrin beta-3 [K06493]
  Cd63 (127671230): (RefSeq) CD63 antigen [K06497]
  Itgb5 (127665616): integrin beta 5 [K06588]
  Cdkn1a (127669855): cyclin-dependent kinase inhibitor 1A [K06625]
  Mdm2 (127671271): E3 ubiquitin-protein ligase Mdm2 [K06643; EC 2.3.2.27]
  Mtor (127681663): serine/threonine-protein kinase mTOR [K07203; EC 2.7.11.1]
  Ptpn11 (127672396): tyrosine-protein phosphatase non-receptor type 11 [K07293; EC 3.1.3.48]
  Arhgef12 (127689198): Rho guanine nucleotide exchange factor 12 [K07532]
  Kras (127679399): (RefSeq) GTPase KRas isoform X1 [K07827]
  127681645: LOW QUALITY PROTEIN: GTPase NRas-like [K07828]
  Nras (127682882): (RefSeq) GTPase NRas [K07828]
  Rras (127669573): (RefSeq) ras-related protein R-Ras [K07829]
  Rras2 (127697663): (RefSeq) ras-related protein R-Ras2 isoform X1 [K07830]
  Mras (127688675): (RefSeq) ras-related protein M-Ras [K07831]
  Hpse (127695911): heparanase [K07964; EC 3.2.1.166]
  Hpse2 (127685190): heparanase 2 [K07965; EC 3.2.1.-]
  Ezr (127674055): (RefSeq) ezrin [K08007]
  Gpc1 (127692114): (RefSeq) glypican-1 [K08107]
  Gpc3 (127675378): (RefSeq) glypican-3 [K08109]
  Lum (127670679): lumican [K08122]
  Hif1a (127687236): hypoxia-inducible factor 1 alpha [K08268]
  Hbegf (127663966): heparin-binding EGF-like growth factor [K08523]
  Esr1 (127673939): estrogen receptor alpha [K08550]
  Araf (127674830): A-Raf proto-oncogene serine/threonine-protein kinase [K08845; EC 2.7.11.1]
  Twist1 (127686694): twist [K09069]
  Twist2 (127692348): twist [K09069]
  Tfap4 (127694740): transcription factor AP-4 [K09108]
  Ank2 (127682711): ankyrin-2 [K09255]
  Ank3 (127669468): ankyrin-3 [K09259]
  Hoxd10 (127685483): homrobox protein Hox-D10 [K09295]
  Hspb2 (127689090): heat shock protein beta-2 [K09543]
  Gab1 (127671546): GRB2-associated-binding protein 1 [K09593]
  Tlr2 (127683219): (RefSeq) toll-like receptor 2 [K10159]
  Tlr4 (127680878): toll-like receptor 4 [K10160]
  Nanog (127677627): homeobox protein Nanog [K10164]
  Ank1 (127668436): ankyrin-1 [K10380]
  Shh (127677222): sonic hedgehog [K11988]
  Ihh (127692381): indian hedgehog [K11989]
  Ppp1r12b (127697902): protein phosphatase 1 regulatory subunit 12B [K12329]
  Arhgef1 (127673379): Rho guanine nucleotide exchange factor 1 [K12330]
  Frs2 (127670683): fibroblast growth factor receptor substrate 2 [K12461]
  Ddx5 (127694266): ATP-dependent RNA helicase DDX5/DBP2 [K12823; EC 5.6.2.7]
  Cav2 (127678371): caveolin 2 [K12958]
  Cav3 (127677580): caveolin 3 [K12959]
  Tgfb1 (127673103): transforming growth factor beta-1 [K13375]
  Tgfb2 (127697600): transforming growth factor beta-2 [K13376]
  Igf2 (127678577): insulin-like growth factor 2 [K13769]
  Sdc4 (127686229): syndecan 4 [K16338]
  Iqgap1 (127666835): (RefSeq) ras GTPase-activating-like protein IQGAP1 [K16848]
  Thbs1 (127685729): thrombospondin 1 [K16857]
  Pdcd4 (127685928): programmed cell death protein 4 [K16865]
  Timp3 (127670960): metalloproteinase inhibitor 3 [K16866]
  Rock2 (127687452): (RefSeq) rho-associated protein kinase 2 [K17388; EC 2.7.11.39]
  Fgf2 (127683399): fibroblast growth factor 2 [K18497]
  Prkcb (127696960): classical protein kinase C beta type [K19662; EC 2.7.11.13]
  Prkcg (127667109): classical protein kinase C gamma type [K19663; EC 2.7.11.13]
